# CCKBR
Organism: Homo sapiens

Predicted complexes listed under this subunit:
- FCN3, CCKBR, KIRREL1 [hu.MAP3]
- B3GALT2, CCKBR, TMEM259, SLC35C1 [hu.MAP3]